Organism: Ananas comosus
Source: MapMan bin assignment (PLAZA 5.0)

Genes assigned to this bin (2):
- Aco012364
- Aco028350

MapMan bin: Lipid metabolism > lipid trafficking > endoplasmic reticulum-plastid lipid transfer > lipid trafficking cofactor (TGD5)
Identifier: 5.8.2.4
Parent bin: Lipid metabolism > lipid trafficking > endoplasmic reticulum-plastid lipid transfer
